Organism: Oceanobacillus zhaokaii. Proteins placed by automatic annotation (unreviewed entries).

Sub-pathway: L-threonine from L-aspartate
Step 1 of 5: aspartate kinase (EC 2.7.2.4). Genes: CUC15_09425 (A0A345PGK2), CUC15_11005 (A0A345PHD6)
  L-aspartate + ATP = 4-phospho-L-aspartate + ADP [RHEA:23776]
Step 2 of 5: aspartate-semialdehyde dehydrogenase (EC 1.2.1.11). Genes: asd (CUC15_09420, A0A345PGK1)
  L-aspartate 4-semialdehyde + phosphate + NADP(+) = 4-phospho-L-aspartate + NADPH + H(+) [RHEA:24284]
Step 3 of 5: homoserine dehydrogenase (EC 1.1.1.3). Genes: CUC15_02310 (A0A345PD00)
  L-homoserine + NADP(+) = L-aspartate 4-semialdehyde + NADPH + H(+) [RHEA:15761]
Step 4 of 5: homoserine kinase (EC 2.7.1.39). Genes: thrB (CUC15_02300, A0A345PCZ8)
  L-homoserine + ATP = O-phospho-L-homoserine + ADP + H(+) [RHEA:13985]
Step 5 of 5: threonine synthase (EC 4.2.3.1). Genes: CUC15_02305 (A0A345PCZ9)
  O-phospho-L-homoserine + H2O = L-threonine + phosphate [RHEA:10840]

Pathway: L-threonine biosynthesis (amino-acid biosynthesis) in Oceanobacillus zhaokaii.
